# Cell cycle organisation > organelle division > plastid division > peptidoglycan system

Organism: Schrenkiella parvula
Source: MapMan bin assignment (PLAZA 5.0)

Cell cycle organisation > organelle division > plastid division > peptidoglycan system > UDP-N-acetylmuramic acid pentapeptide formation (1):
- Sp2g00970

Cell cycle organisation > organelle division > plastid division > peptidoglycan system > GlcNAc:UDP-N-acetylmuramic acid pentapeptide-PP-undecaprenol formation (2):
Sp5g28930 Sp7g15790

Identifier: 13.6.1.8
Parent bin: Cell cycle organisation > organelle division > plastid division
Child terms with annotated genes: Cell cycle organisation > organelle division > plastid division > peptidoglycan system > UDP-N-acetylmuramic acid pentapeptide formation (1); Cell cycle organisation > organelle division > plastid division > peptidoglycan system > GlcNAc:UDP-N-acetylmuramic acid pentapeptide-PP-undecaprenol formation (2)
